# Protein biosynthesis > ribosome biogenesis > large ribosomal subunit (LSU) > LSU processome > pre-60S ribosomal subunit nuclear assembly > regulatory GTPase (NUG2)

Organism: Chlamydomonas reinhardtii
Source: MapMan bin assignment (PLAZA 5.0)

Genes assigned to this bin (1):
- CHLRE_07g340050v5 (uncharacterized protein)

Identifier: 17.1.2.2.1.15
Parent bin: Protein biosynthesis > ribosome biogenesis > large ribosomal subunit (LSU) > LSU processome > pre-60S ribosomal subunit nuclear assembly
